Protein translocation > mitochondrion > inner mitochondrion membrane TIM translocation system > component B14-7
Oryza sativa ssp. japonica, MapMan bin assignment (PLAZA 5.0)

Identifier: 23.2.3.8
Parent bin: Protein translocation > mitochondrion > inner mitochondrion membrane TIM translocation system

Genes assigned to this bin (2):
- LOC4330528 (outer envelope pore protein 16-3, chloroplastic/mitochondrial)
- LOC4346603 (outer envelope pore protein 16-3, chloroplastic/mitochondrial)
